MapMan bin: Cellular respiration > oxidative phosphorylation > NADH dehydrogenase complex > non-core modules > component P1
Species: Oryza sativa Japonica Group
Database: MapMan bin assignment (MapMan store resource 541)
Identifier: 2.4.1.4.8
Parent bin: Cellular respiration > oxidative phosphorylation > NADH dehydrogenase complex > non-core modules

Genes assigned to this bin (1):
- LOC4333753 (uncharacterized LOC4333753)
